Lipoprotein biosynthesis (diacylglyceryl transfer) in Caballeronia glathei

Class: Protein modification. Proteins placed by automatic annotation (unreviewed entries).

Member: phosphatidylglycerol--prolipoprotein diacylglyceryl transferase (EC 2.5.1.145). Genes: lgt (BG61_11865, A0A069PUE0)
  L-cysteinyl-[prolipoprotein] + a 1,2-diacyl-sn-glycero-3-phospho-(1'-sn-glycerol) = an S-1,2-diacyl-sn-glyceryl-L-cysteinyl-[prolipoprotein] + sn-glycerol 1-phosphate + H(+) [RHEA:56712]
